Terpenoid backbone biosynthesis - Parabacteroides merdae
KEGG pathway pmer00900
Organism: Parabacteroides merdae (Prokaryotes > Bacteria > Bacteroidota > Parabacteroides)
Derived from the reference map by orthology, which does not show that the pathway is active here.
Class: Metabolism > Metabolism of terpenoids and polyketides

C5 isoprenoid biosynthesis, non-mevalonate pathway (module M00096, partly present)
(1) D-Glyceraldehyde 3-phosphate + Pyruvate <=> 1-Deoxy-D-xylulose 5-phosphate. Pyruvate + D-Glyceraldehyde 3-phosphate <=> 1-Deoxy-D-xylulose 5-phosphate + CO2 (R05636, EC 2.2.1.7). Catalysed by 1-deoxy-D-xylulose-5-phosphate synthase: dxs (INE87_03365).
(2) 1-Deoxy-D-xylulose 5-phosphate => 2-C-Methyl-D-erythritol 4-phosphate. 2-C-Methyl-D-erythritol 4-phosphate + NADP+ <=> 1-Deoxy-D-xylulose 5-phosphate + NADPH + H+ (R05688, EC 1.1.1.267). Catalysed by 1-deoxy-D-xylulose-5-phosphate reductoisomerase: dxr (INE87_01747).
(3) 2-C-Methyl-D-erythritol 4-phosphate => 4-(Cytidine 5'-diphospho)-2-C-methyl-D-erythritol. 2-C-Methyl-D-erythritol 4-phosphate + CTP <=> 4-(Cytidine 5'-diphospho)-2-C-methyl-D-erythritol + Diphosphate (R05633, EC 2.7.7.60). Catalysed by 2-C-methyl-D-erythritol 4-phosphate cytidylyltransferase: ispD (INE87_02301).
(4) 4-(Cytidine 5'-diphospho)-2-C-methyl-D-erythritol => 2-Phospho-4-(cytidine 5'-diphospho)-2-C-methyl-D-erythritol. 4-(Cytidine 5'-diphospho)-2-C-methyl-D-erythritol + ATP <=> 2-Phospho-4-(cytidine 5'-diphospho)-2-C-methyl-D-erythritol + ADP (R05634, EC 2.7.1.148). Catalysed by 4-diphosphocytidyl-2-C-methyl-D-erythritol kinase: ispE (INE87_00521).
(5) 2-Phospho-4-(cytidine 5'-diphospho)-2-C-methyl-D-erythritol => 2-C-Methyl-D-erythritol 2,4-cyclodiphosphate. 2-Phospho-4-(cytidine 5'-diphospho)-2-C-methyl-D-erythritol <=> 2-C-Methyl-D-erythritol 2,4-cyclodiphosphate + CMP (R05637, EC 4.6.1.12). Catalysed by 2-C-methyl-D-erythritol 2,4-cyclodiphosphate synthase: ispF (INE87_02945).
(6) 2-C-Methyl-D-erythritol 2,4-cyclodiphosphate => 1-Hydroxy-2-methyl-2-butenyl 4-diphosphate. 2-C-Methyl-D-erythritol 2,4-cyclodiphosphate + 2 Reduced ferredoxin <=> 1-Hydroxy-2-methyl-2-butenyl 4-diphosphate + H2O + 2 Oxidized ferredoxin (R08689, EC 1.17.7.1). Catalysed by (E)-4-hydroxy-3-methylbut-2-enyl-diphosphate synthase: INE87_02734. Alternatively: 1-Hydroxy-2-methyl-2-butenyl 4-diphosphate + H2O + Oxidized flavodoxin <=> 2-C-Methyl-D-erythritol 2,4-cyclodiphosphate + Reduced flavodoxin (R10859, EC 1.17.7.3). Catalysed by (E)-4-hydroxy-3-methylbut-2-enyl-diphosphate synthase: INE87_02734.
(7) 1-Hydroxy-2-methyl-2-butenyl 4-diphosphate => Isopentenyl diphosphate. 1-Hydroxy-2-methyl-2-butenyl 4-diphosphate + 2 Reduced ferredoxin + 2 H+ <=> Isopentenyl diphosphate + 2 Oxidized ferredoxin + H2O (R05884, EC 1.17.7.4). Catalysed by 4-hydroxy-3-methylbut-2-en-1-yl diphosphate reductase: ispH (INE87_01975).
(8) Isopentenyl diphosphate <=> Dimethylallyl diphosphate. Reaction R01123. No gene is listed for this step.

C10-C20 isoprenoid biosynthesis, bacteria (module M00364, partly present)
(1) Dimethylallyl diphosphate + Isopentenyl diphosphate => Geranyl diphosphate. Dimethylallyl diphosphate + Isopentenyl diphosphate <=> Diphosphate + Geranyl diphosphate (R01658, EC 2.5.1.1). Catalysed by geranylgeranyl diphosphate synthase, type II: INE87_01979.
(2) Geranyl diphosphate + Isopentenyl diphosphate => trans,trans-Farnesyl diphosphate. Geranyl diphosphate + Isopentenyl diphosphate <=> Diphosphate + trans,trans-Farnesyl diphosphate (R02003, EC 2.5.1.10). Catalysed by geranylgeranyl diphosphate synthase, type II: INE87_01979.
(3) trans,trans-Farnesyl diphosphate + Isopentenyl diphosphate => Geranylgeranyl diphosphate. trans,trans-Farnesyl diphosphate + Isopentenyl diphosphate <=> Diphosphate + Geranylgeranyl diphosphate (R02061, EC 2.5.1.29). Catalysed by geranylgeranyl diphosphate synthase, type II: INE87_01979.

Further reactions
- 1-Hydroxy-2-methyl-2-butenyl 4-diphosphate => Dimethylallyl diphosphate. Dimethylallyl diphosphate + 2 Oxidized ferredoxin + H2O <=> 1-Hydroxy-2-methyl-2-butenyl 4-diphosphate + 2 Reduced ferredoxin + 2 H+ (R08210, EC 1.17.7.4). Catalysed by 4-hydroxy-3-methylbut-2-en-1-yl diphosphate reductase: ispH.
- trans,trans-Farnesyl diphosphate => di-trans,poly-cis-Undecaprenyl diphosphate. trans,trans-Farnesyl diphosphate + 8 Isopentenyl diphosphate <=> di-trans,poly-cis-Undecaprenyl diphosphate + 8 Diphosphate (R06447, EC 2.5.1.31). Catalysed by undecaprenyl diphosphate synthase: uppS (INE87_02012).
- trans,trans-Farnesyl diphosphate => all-trans-Octaprenyl diphosphate. trans,trans-Farnesyl diphosphate + 5 Isopentenyl diphosphate <=> all-trans-Octaprenyl diphosphate + 5 Diphosphate (R09248, EC 2.5.1.90). Catalysed by octaprenyl-diphosphate synthase: ispB (INE87_02650).
